4-aminobutanoate degradation in Zymoseptoria tritici ST99CH_3D7

Class: Amino-acid degradation. Proteins placed by automatic annotation (unreviewed entries).

Member: succinate-semialdehyde dehydrogenase (NAD(+)) (EC 1.2.1.24); succinate-semialdehyde dehydrogenase [NAD(P)(+)] (EC 1.2.1.16); succinate-semialdehyde dehydrogenase (NADP(+)) (EC 1.2.1.79). Genes: ZT3D7_G1059 (A0A1X7REQ6)
  succinate semialdehyde + NAD(+) + H2O = succinate + NADH + 2 H(+) [RHEA:13217]
  succinate semialdehyde + NADP(+) + H2O = succinate + NADPH + 2 H(+) [RHEA:13213]
